Target: Zc3h8
Organism: Rattus norvegicus (translated from human by orthology)
Evidence: text mining, prediction, high-throughput screens or automatic expansion of pathway diagrams; not curated as such by hand
Identifier: F7FCG9

Text-mined or predicted regulation:
Transcription factors without a cited paper, each regulates transcription of Zc3h8: A0A8I5ZMQ8, E2f4, Ets1, Gata2, Gata3, Mitf, Runx1, Tp53 [PAZAR, DoRothEA confidence D]; Nrf1 [ENCODE-proximal]